A KEGG organism pathway
Organism: Prauserella marina (Prokaryotes > Bacteria > Actinomycetota > Prauserella)
Derived from the reference map by orthology, which does not show that the pathway is active here.

## Reactions
* di-trans,poly-cis-Undecaprenyl diphosphate => di-trans,poly-cis-Undecaprenyl phosphate. di-trans,poly-cis-Undecaprenyl diphosphate + H2O <=> di-trans,poly-cis-Undecaprenyl phosphate + Orthophosphate (R05627, EC 3.6.1.27). Catalysed by undecaprenyl-diphosphatase: BAY61_15335.
* UDP-N-acetyl-D-glucosamine + di-trans,poly-cis-Undecaprenyl phosphate => N-Acetyl-alpha-D-glucosaminyl-diphospho-ditrans,octacis-undecaprenol. UDP-N-acetyl-D-glucosamine + di-trans,poly-cis-Undecaprenyl phosphate <=> N-Acetyl-alpha-D-glucosaminyl-diphospho-ditrans,octacis-undecaprenol + UMP (R12859, EC 2.7.8.33). Catalysed by UDP-GlcNAc:undecaprenyl-phosphate/decaprenyl-phosphate GlcNAc-1-phosphate transferase: BAY61_25510.

This pathway is Teichoic acid biosynthesis - Prauserella marina.
KEGG pathway pmad00552
Class: Metabolism > Glycan biosynthesis and metabolism

Teichoic acids (TAs) are a class of cell surface glycopolymers found in the cell wall of Gram-positive bacteria. They are anionic polymers consisting of glycerol phosphate (GroP) or ribitol phosphate (RboP) repeat units linked by phosphodiester bonds. There are two types of teichoic acids: wall teichoic acid (WTA), which is attached to peptidoglycan by a disaccharide linkage unit, and lipoteichoic acid (LTA), which is attached to the plasma membrane by the Glc-DAG anchor. The repat units of both WTA and LTA may further be modified by glycosyl residues and/or D-alanine esters, generating structural variations.
